A KEGG organism pathway
Organism: Carnobacterium antarcticum (Prokaryotes > Bacteria > Bacilli > Carnobacterium)
The steps and any description are KEGG's general ones. This genome's genes are matched to them by orthology.

[Genes]
* NY10_1441: Flagellar hook-basal body complex protein FliE [K02408]
* NY10_1440: Flagellar M-ring protein FliF [K02409]
* NY10_1439: Flagellar motor switch protein FliG [K02410]
* NY10_1438: Flagellar assembly protein FliH [K02411]
* NY10_1437: Flagellum-specific ATP synthase FliI [K02412; EC 7.4.2.8]
* NY10_1436: Flagellar protein FliJ [K02413]
* NY10_1428: hypothetical protein [K02415]
* NY10_1456: Flagellar motor switch protein FliM [K02416]
* NY10_1455: Flagellar motor switch protein FliN [K02417]
* NY10_1427: hypothetical protein [K02418]
* NY10_1426: Flagellar biosynthesis protein FliP [K02419]
* NY10_1425: Flagellar biosynthesis protein FliQ [K02420]
* NY10_1424: Flagellar biosynthesis protein FliR [K02421]
* NY10_1422: Flagellar biosynthesis protein FlhA [K02400]
* NY10_1423: Flagellar biosynthesis protein FlhB [K02401]
* NY10_1443: Flagellar basal-body rod protein FlgB [K02387]
* NY10_1442: Flagellar basal-body rod protein FlgC [K02388]
* NY10_1434: hypothetical protein [K02389]
* NY10_1432: Flagellar hook protein FlgE [K02390]
* NY10_1420: Flagellar basal-body rod protein FlgF [K02391]
* NY10_1419: Flagellar basal-body rod protein FlgG [K02392]
* NY10_1452: Flagellar hook-associated protein FlgK [K02396]
* NY10_1451: Flagellar hook-associated protein FlgL [K02397]
* NY10_1448: Flagellin protein FlaA [K02406]
* NY10_1446: Flagellar hook-associated protein FliD [K02407]
* NY10_1444: Flagellar biosynthesis protein FliS [K02422]
* NY10_1430: Flagellar motor rotation protein MotA [K02556]
* NY10_1429: Flagellar motor rotation protein MotB [K02557]
* NY10_1454: hypothetical protein [K02398]
* NY10_1335: Amino acid ABC transporter, periplasmic amino acid-binding protein [K02424]
* NY10_1336: Cystine ABC transporter, periplasmic cystine-binding protein FliY [K02424]
* NY10_595: RNA polymerase sigma factor RpoD [K03086]
* NY10_2161: RNA polymerase sigma-54 factor RpoN [K03092]
* NY10_1421: RNA polymerase sigma factor [K02405]

Name of this pathway: Flagellar assembly - Carnobacterium antarcticum
KEGG pathway carc02040
Class: Cellular Processes > Cell motility
